A KEGG organism pathway
Organism: Odocoileus virginianus (white-tailed deer) (Eukaryotes > Animals > Mammals > Artiodactyla)
Genes are placed on KEGG's reference pathway by orthology. The organism may not use every step.

## Genes
  139033727: large subunit 28S/25S ribosomal RNA [K01982]
  MRPL1 (110137964): large subunit ribosomal protein L1 [K02863]
  MRPL10 (110123037): large subunit ribosomal protein L10 [K02864]
  RPL10A (110133182): large subunit ribosomal protein L10Ae [K02865]
  110140468: large subunit ribosomal protein L10Ae [K02865]
  RPL10 (110137471): large subunit ribosomal protein L10e [K02866]
  RPL10L (110146891): large subunit ribosomal protein L10e [K02866]
  139032479: large subunit ribosomal protein L10e [K02866]
  MRPL11 (110145970): large subunit ribosomal protein L11 [K02867]
  RPL11 (110125512): large subunit ribosomal protein L11e [K02868]
  110138127: large subunit ribosomal protein L11e [K02868]
  110141867: large ribosomal subunit protein uL11-like [K02870]
  110144779: large ribosomal subunit protein uL11-like [K02870]
  110145842: large ribosomal subunit protein uL11-like [K02870]
  110147379: large ribosomal subunit protein uL11-like [K02870]
  110152056: large ribosomal subunit protein uL11-like [K02870]
  139035044: large ribosomal subunit protein uL11-like [K02870]
  139039107: large ribosomal subunit protein uL11-like [K02870]
  RPL13A (110132344): large subunit ribosomal protein L13Ae [K02872]
  RPL13 (110132119): large subunit ribosomal protein L13e [K02873]
  MRPL14 (110135628): large subunit ribosomal protein L14 [K02874]
  RPL14 (110137870): large subunit ribosomal protein L14e [K02875]
  MRPL15 (110143415): large subunit ribosomal protein L15 [K02876]
  110123933: large subunit ribosomal protein L15e [K02877]
  RPL15 (110140147): large subunit ribosomal protein L15e [K02877]
  MRPL16 (110141278): large subunit ribosomal protein L16 [K02878]
  MRPL17 (110127349): large subunit ribosomal protein L17 [K02879]
  MRPL18 (110126664): large subunit ribosomal protein L18 [K02881]
  RPL18A (110149462): large subunit ribosomal protein L18Ae [K02882]
  RPL18 (110133900): large subunit ribosomal protein L18e [K02883]
  MRPL20 (110124947): large subunit ribosomal protein L20 [K02887]
  MRPL21 (110131426): large subunit ribosomal protein L21 [K02888]
  110138887: large ribosomal subunit protein eL21-like [K02889]
  RPL21 (110152528): large ribosomal subunit protein eL21 [K02889]
  139031080: large ribosomal subunit protein eL21-like [K02889]
  MRPL22 (110145428): large subunit ribosomal protein L22 [K02890]
  110149974: ribosomal protein eL22-like [K02891]
  MRPL23 (110130964): large subunit ribosomal protein L23 [K02892]
  110147128: large ribosomal subunit protein uL23-like [K02893]
  139038974: large ribosomal subunit protein uL23 [K02893]
  110128637: large subunit ribosomal protein L23e [K02894]
  RPL23 (110128659): large subunit ribosomal protein L23e [K02894]
  MRPL24 (110148689): large subunit ribosomal protein L24 [K02895]
  RSL24D1 (110138840): large subunit ribosomal protein L24e [K02896]
  RPL24 (110139176): large subunit ribosomal protein L24e [K02896]
  110146575: large subunit ribosomal protein L24e [K02896]
  139030619: large subunit ribosomal protein L24e [K02896]
  110129604: large ribosomal subunit protein uL24 [K02898]
  110134958: large ribosomal subunit protein uL24-like [K02898]
  139036253: large ribosomal subunit protein uL24-like [K02898]
  MRPL27 (110150911): large subunit ribosomal protein L27 [K02899]
  110127531: large ribosomal subunit protein uL15 [K02900]
  MRPL28 (110141325): large subunit ribosomal protein L28 [K02902]
  RPL28 (110134886): large subunit ribosomal protein L28e [K02903]
  RPL29 (110125287): large subunit ribosomal protein L29e [K02905]
  110133496: large subunit ribosomal protein L29e [K02905]
  MRPL3 (110129044): large subunit ribosomal protein L3 [K02906]
  110127909: large subunit ribosomal protein L30 [K02907]
  MRPL30 (110143060): large subunit ribosomal protein L30 [K02907]
  RPL30 (110122747): large subunit ribosomal protein L30e [K02908]
  139030025: large subunit ribosomal protein L30e [K02908]
  MRPL32 (110134818): large subunit ribosomal protein L32 [K02911]
  RPL32 (110124144): large subunit ribosomal protein L32e [K02912]
  110127249: large subunit ribosomal protein L32e [K02912]
  MRPL33 (110132758): large subunit ribosomal protein L33 [K02913]
  MRPL34 (110129306): large subunit ribosomal protein L34 [K02914]
  110139068: large ribosomal subunit protein eL34-like [K02915]
  110146705: large ribosomal subunit protein eL34-like [K02915]
  MRPL35 (110134789): large subunit ribosomal protein L35 [K02916]
  RPL35 (110125282): large subunit ribosomal protein L35e [K02918]
  110129463: large subunit ribosomal protein L35e [K02918]
  MRPL36 (110133099): large subunit ribosomal protein L36 [K02919]
  RPL36 (110131224): large subunit ribosomal protein L36e [K02920]
  139034061: large subunit ribosomal protein L36e [K02920]
  110143167: large ribosomal subunit protein eL43-like [K02921]
  110147161: large ribosomal subunit protein eL43 [K02921]
  110133235: large subunit ribosomal protein L37e [K02922]
  RPL37 (110151519): large subunit ribosomal protein L37e [K02922]
  RPL38 (110124239): large subunit ribosomal protein L38e [K02923]
  110129213: large subunit ribosomal protein L3e [K02925]
  RPL3 (110130009): large subunit ribosomal protein L3e [K02925]
  RPL3L (110132868): large subunit ribosomal protein L3e [K02925]
  RPL4 (110126905): large subunit ribosomal protein L4e [K02930]
  RPL6 (110144285): large subunit ribosomal protein L6e [K02934]
  110152477: large subunit ribosomal protein L6e [K02934]
  MRPL12 (110145901): large subunit ribosomal protein L7/L12 [K02935]
  RPL7A (110134073): large subunit ribosomal protein L7Ae [K02936]
  RPL7 (110142597): large ribosomal subunit protein uL30 [K02937]
  110143688: large ribosomal subunit protein uL30 [K02937]
  110150860: large ribosomal subunit protein uL30-like [K02937]
  RPL8 (110131748): large subunit ribosomal protein L8e [K02938]
  MRPL9 (110125353): large subunit ribosomal protein L9 [K02939]
  RPLP0 (110144299): large subunit ribosomal protein LP0 [K02941]
  110123634: large ribosomal subunit protein P1-like [K02942]
  RPLP2 (110149597): large subunit ribosomal protein LP2 [K02943]
  RPS10 (110134309): small subunit ribosomal protein S10e [K02947]
  RPS11 (110132313): small subunit ribosomal protein S11e [K02949]
  110135558: small subunit ribosomal protein S11e [K02949]
  MRPS12 (110122782): small subunit ribosomal protein S12 [K02950]
  MRPS14 (110142881): small subunit ribosomal protein S14 [K02954]
  110123710: small subunit ribosomal protein S14e [K02955]
  RPS14 (110132040): small subunit ribosomal protein S14e [K02955]
  MRPS15 (110129072): small subunit ribosomal protein S15 [K02956]
  110140563: small ribosomal subunit protein uS8-like [K02957]
  110152709: small ribosomal subunit protein uS8-like [K02957]
  RPS15 (110122400): small subunit ribosomal protein S15e [K02958]
  MRPS16 (110138223): small subunit ribosomal protein S16 [K02959]
  RPS16 (110134520): small subunit ribosomal protein S16e [K02960]
  110136888: small subunit ribosomal protein S16e [K02960]
  110137419: small subunit ribosomal protein S17 [K02961]
  RPS17 (110138283): small subunit ribosomal protein S17e [K02962]
  MRPS18C (110136885): small subunit ribosomal protein S18 [K02963]
  110142137: small subunit ribosomal protein S18 [K02963]
  MRPS18A (110150964): small subunit ribosomal protein S18 [K02963]
  139032847: small subunit ribosomal protein S18 [K02963]
  RPS18 (110130138): small subunit ribosomal protein S18e [K02964]
  RPS19 (110123298): small subunit ribosomal protein S19e [K02966]
  MRPS2 (110153036): small subunit ribosomal protein S2 [K02967]
  MRPS21 (110149474): small subunit ribosomal protein S21 [K02970]
  RPS21 (110142087): small subunit ribosomal protein S21e [K02971]
  RPS24 (110128343): small subunit ribosomal protein S24e [K02974]
  RPS26 (110131459): small subunit ribosomal protein S26e [K02976]
  110136039: small subunit ribosomal protein S26e [K02976]
  110143096: ubiquitin-ribosomal protein eS31 fusion protein-like [K02977]
  110150180: ubiquitin-ribosomal protein eS31 fusion protein-like [K02977]
  110137957: small ribosomal subunit protein eS28 [K02979]
  RPS28 (110140304): small ribosomal subunit protein eS28 [K02979]
  139032440: small ribosomal subunit protein eS28-like [K02979]
  139036570: small ribosomal subunit protein eS28-like [K02979]
  RPS29 (110148614): small ribosomal subunit protein uS14 [K02980]
  139029838: small ribosomal subunit protein uS14-like [K02980]
  139029903: small ribosomal subunit protein uS14-like [K02980]
  RPS2 (110132899): small subunit ribosomal protein S2e [K02981]
  FAU (110152548): small subunit ribosomal protein S30e [K02983]
  110129866: small ribosomal subunit protein eS1-like [K02984]
  RPS3 (110150598): small subunit ribosomal protein S3e [K02985]
  MRPS5 (110126868): small subunit ribosomal protein S5 [K02988]
  RPS5 (110141180): small subunit ribosomal protein S5e [K02989]
  110129118: small ribosomal subunit protein eS6 [K02991]
  RPS6 (110144197): small ribosomal subunit protein eS6 [K02991]
  139032453: small ribosomal subunit protein eS6-like [K02991]
  139035655: small ribosomal subunit protein eS6-like [K02991]
  MRPS7 (110132440): small subunit ribosomal protein S7 [K02992]
  RPS8 (110139524): small subunit ribosomal protein S8e [K02995]
  MRPS9 (110151833): small subunit ribosomal protein S9 [K02996]
  RPS9 (110138490): small subunit ribosomal protein S9e [K02997]
  RPSA (110137873): small ribosomal subunit protein uS2 [K02998]
  110144396: small ribosomal subunit protein uS2-like [K02998]
  RACK1 (110149664): guanine nucleotide-binding protein subunit beta-2-like 1 protein [K14753]
  MRPL58 (110132427): peptidyl-tRNA hydrolase ICT1 (large subunit ribosomal protein L58) [K15033; EC 3.1.1.29]
  AURKAIP1 (110124941): aurora kinase A-interacting protein (small subunit ribosomal protein S38) [K16830]
  MRPS22 (110144947): small subunit ribosomal protein S22 [K17401]
  MRPS23 (110143109): small subunit ribosomal protein S23 [K17402]
  MRPS24 (110139679): small subunit ribosomal protein S24 [K17403]
  MRPS25 (110124165): small subunit ribosomal protein S25 [K17404]
  MRPS26 (110145820): small subunit ribosomal protein S26 [K17405]
  MRPS27 (110152099): small subunit ribosomal protein S27 [K17406]
  MRPS28 (110135835): small subunit ribosomal protein S28 [K17407]
  DAP3 (110149787): small subunit ribosomal protein S29 [K17408]
  MRPS30 (110140548): small subunit ribosomal protein S30 [K17409]
  MRPS31 (110126739): small subunit ribosomal protein S31 [K17410]
  MRPS33 (110140777): small subunit ribosomal protein S33 [K17411]
  MRPS34 (110132860): small subunit ribosomal protein S34 [K17412]
  MRPS35 (110148723): small subunit ribosomal protein S35 [K17413]
  KGD4 (110135116): small subunit ribosomal protein S36 [K17414]
  110138727: small subunit ribosomal protein S36 [K17414]
  MRPL37 (110123474): large subunit ribosomal protein L37 [K17418]
  MRPL38 (110152072): large subunit ribosomal protein L38 [K17419]
  MRPL39 (110136436): large subunit ribosomal protein L39 [K17420]
  MRPL41 (110134111): large subunit ribosomal protein L41 [K17422]
  MRPL42 (110122176): large subunit ribosomal protein L42 [K17423]
  MRPL43 (110122975): large subunit ribosomal protein L43 [K17424]
  MRPL44 (110127494): large subunit ribosomal protein L44 [K17425; EC 3.1.26.-]
  MRPL47 (110128417): large subunit ribosomal protein L47 [K17428]
  MRPL48 (110143193): large subunit ribosomal protein L48 [K17429]
  MRPL49 (110152547): large subunit ribosomal protein L49 [K17430]
  MRPL50 (110127416): large subunit ribosomal protein L50 [K17431]
  MRPL51 (110128114): large subunit ribosomal protein L51 [K17432]
  MRPL52 (110147694): large subunit ribosomal protein L52 [K17433]
  MRPL54 (110138320): large subunit ribosomal protein L54 [K17435]
  MRPL55 (110140807): large subunit ribosomal protein L55 [K17436]
  PTCD3 (110134786): pentatricopeptide repeat domain-containing protein 3 (small subunit ribosomal protein S39) [K17659]
  KEH22_r02 (64988756): mitochondrial 12S ribosomal RNA [K26191]
  KEH22_r01 (64988758): mitochondrial 16S ribosomal RNA [K26192]

This pathway is Ribosome - Odocoileus virginianus (white-tailed deer).
KEGG pathway ovr03010
Class: Genetic Information Processing > Translation
